Organism: Lotus japonicus
Source: MapMan bin assignment (MapMan store resource 543)

Genes assigned to this bin (1):
- lotjagi1g1v0338800

MapMan bin: Protein homeostasis > ubiquitin-proteasome system > ubiquitin-fold protein conjugation > UFM conjugation > UFM-activating E1 protein
Identifier: 19.2.2.6.2
Parent bin: Protein homeostasis > ubiquitin-proteasome system > ubiquitin-fold protein conjugation > UFM conjugation
